Pathway: Pantothenate and CoA biosynthesis - Lacinutrix venerupis
KEGG pathway lvn00770
Organism: Lacinutrix venerupis (Prokaryotes > Bacteria > Bacteroidota > Lacinutrix)
The steps and any description are KEGG's general ones. This genome's genes are matched to them by orthology.
Class: Metabolism > Metabolism of cofactors and vitamins

[Coenzyme A biosynthesis, pantothenate => CoA (module M00120, complete in this genome)]
(1) Pantothenate => D-4'-Phosphopantothenate. ATP + Pantothenate <=> ADP + D-4'-Phosphopantothenate (R03018, EC 2.7.1.33). Catalysed by type III pantothenate kinase: BWR22_13530.
(2) D-4'-Phosphopantothenate => (R)-4'-Phosphopantothenoyl-L-cysteine. CTP + D-4'-Phosphopantothenate + L-Cysteine <=> CMP + Diphosphate + (R)-4'-Phosphopantothenoyl-L-cysteine (R04231, EC 6.3.2.5). Catalysed by phosphopantothenoylcysteine decarboxylase / phosphopantothenate---cysteine ligase: BWR22_10080.
(3) (R)-4'-Phosphopantothenoyl-L-cysteine => Pantetheine 4'-phosphate. (R)-4'-Phosphopantothenoyl-L-cysteine <=> Pantetheine 4'-phosphate + CO2 (R03269, EC 4.1.1.36). Catalysed by phosphopantothenoylcysteine decarboxylase / phosphopantothenate---cysteine ligase: BWR22_10080.
(4) Pantetheine 4'-phosphate <=> Dephospho-CoA. ATP + Pantetheine 4'-phosphate <=> Diphosphate + Dephospho-CoA (R03035, EC 2.7.7.3). Catalysed by pantetheine-phosphate adenylyltransferase: BWR22_06050.
(5) Dephospho-CoA => CoA. ATP + Dephospho-CoA <=> ADP + CoA (R00130, EC 2.7.1.24). Catalysed by dephospho-CoA kinase: BWR22_10045.

[Pantothenate biosynthesis, valine/L-aspartate => pantothenate (module M00119, partly present)]
(1) L-Valine <=> 3-Methyl-2-oxobutanoic acid. L-Valine + 2-Oxoglutarate <=> 3-Methyl-2-oxobutanoic acid + L-Glutamate (R01214, EC 2.6.1.42). Catalysed by branched-chain amino acid aminotransferase: BWR22_03610, BWR22_04865, BWR22_09575.
(2) 3-Methyl-2-oxobutanoic acid => 2-Dehydropantoate. 5,10-Methylenetetrahydrofolate + 3-Methyl-2-oxobutanoic acid + H2O <=> Tetrahydrofolate + 2-Dehydropantoate (R01226, EC 2.1.2.11). Catalysed by 3-methyl-2-oxobutanoate hydroxymethyltransferase: BWR22_08445.
(3) 2-Dehydropantoate <=> (R)-Pantoate. Reaction R02472. No gene is listed for this step.
(4) New starting compound: L-Aspartate => beta-Alanine. L-Aspartate <=> beta-Alanine + CO2 (R00489, EC 4.1.1.11). Catalysed by aspartate 1-decarboxylase: BWR22_01760.
(5) (R)-Pantoate + beta-Alanine => Pantothenate. ATP + (R)-Pantoate + beta-Alanine <=> AMP + Diphosphate + Pantothenate (R02473, EC 6.3.2.1). Catalysed by pantoate--beta-alanine ligase: BWR22_01755.

[Further reactions]
* 3-Aminopropanal => beta-Alanine. 3-Aminopropanal + NAD+ + H2O <=> beta-Alanine + NADH + H+ (R00904, EC 1.2.1.3). Catalysed by aldehyde dehydrogenase (NAD+): BWR22_08455.
* CoA + Apo-[acyl-carrier protein] => Acyl-carrier protein + Adenosine 3',5'-bisphosphate. CoA + Apo-[acyl-carrier protein] <=> Adenosine 3',5'-bisphosphate + Acyl-carrier protein (R01625, EC 2.7.8.-). Catalysed by 4'-phosphopantetheinyl transferase: BWR22_02105.
* Acyl-carrier protein => Pantetheine 4'-phosphate + Apo-[acyl-carrier protein]. Acyl-carrier protein + H2O <=> Pantetheine 4'-phosphate + Apo-[acyl-carrier protein] (R01623, EC 3.1.4.14). Catalysed by acyl carrier protein phosphodiesterase: BWR22_09615.
* Pyruvate => (S)-2-Acetolactate. (S)-2-Acetolactate + CO2 <=> 2 Pyruvate (R00226, EC 2.2.1.6). Catalysed by acetolactate synthase I/II/III large subunit: BWR22_13660; acetolactate synthase I/III small subunit: BWR22_13655.
* (S)-2-Acetolactate => (R)-2,3-Dihydroxy-3-methylbutanoate. (R)-2,3-Dihydroxy-3-methylbutanoate + NADP+ <=> (S)-2-Acetolactate + NADPH + H+ (R04439, EC 1.1.1.86). Catalysed by ketol-acid reductoisomerase: BWR22_13650.
* (R)-2,3-Dihydroxy-3-methylbutanoate => 3-Methyl-2-oxobutanoic acid. (R)-2,3-Dihydroxy-3-methylbutanoate <=> 3-Methyl-2-oxobutanoic acid + H2O (R04441, EC 4.2.1.9). Catalysed by dihydroxy-acid dehydratase: BWR22_13665.
* Pantetheine => Pantetheine 4'-phosphate. ATP + Pantetheine <=> ADP + Pantetheine 4'-phosphate (R02971, EC 2.7.1.33). Catalysed by type III pantothenate kinase: BWR22_13530.
* N-((R)-Pantothenoyl)-L-cysteine => (R)-4'-Phosphopantothenoyl-L-cysteine. ATP + N-((R)-Pantothenoyl)-L-cysteine <=> ADP + (R)-4'-Phosphopantothenoyl-L-cysteine (R04391, EC 2.7.1.33). Catalysed by type III pantothenate kinase: BWR22_13530.

[Modules complete in this genome]
* Valine/isoleucine biosynthesis, pyruvate => valine / 2-oxobutanoate => isoleucine (M00019)
* Coenzyme A biosynthesis, pantothenate => CoA (M00120)
